UDP-D-apiose biosynthesis

Organism: Oryza officinalis
Source: Plant Reactome R-OOF-5654894; GO: UDP-D-apiose biosynthetic process (GO:0033352)

Inferred computationally, by protein orthology, from the curated rice pathway; names of forms and residue numbers follow that pathway's proteins.

Parent pathway: Carbohydrate metabolism

Steps:

Step 1: UDP-?-D-glucuronate [cytosol]->UDP-alpha-D-apiose [cytosol]
Reaction: UDP-?-D-glucuronate + H+ → UDP-alpha-D-apiose + CO2
Location: cytosol
Catalyst: OfLcomp10197_c0_seq1, catalytic activity
Where:
  UDP-?-D-glucuronate = UDP-alpha-D-glucuronate(3-)

Participating genes (1): OfLcomp10197_c0_seq1